C5-Branched dibasic acid metabolism - Thermus oshimai
KEGG pathway tos00660
Organism: Thermus oshimai (Prokaryotes > Bacteria > Deinococcota > Thermus)
The steps and any description are KEGG's general ones. This genome's genes are matched to them by orthology.
Class: Metabolism > Carbohydrate metabolism

## Isoleucine biosynthesis, pyruvate => 2-oxobutanoate (module M00535, partly present)
1) Pyruvate => (R)-2-Methylmalate. Reaction R07399. No gene is listed for this step.
2) (R)-2-Methylmalate <=> 2-Methylmaleate. (R)-2-Methylmalate <=> 2-Methylmaleate + H2O (R03896, EC 4.2.1.35). Catalysed by 3-isopropylmalate/(R)-2-methylmalate dehydratase large subunit: Theos_1249; 3-isopropylmalate/(R)-2-methylmalate dehydratase small subunit: Theos_1250.
3) 2-Methylmaleate <=> D-erythro-3-Methylmalate. 2-Methylmaleate + H2O <=> D-erythro-3-Methylmalate (R03898, EC 4.2.1.35). Catalysed by 3-isopropylmalate/(R)-2-methylmalate dehydratase large subunit: Theos_1249; 3-isopropylmalate/(R)-2-methylmalate dehydratase small subunit: Theos_1250.
4) D-erythro-3-Methylmalate <=> 2-Oxobutanoate. 2-Oxobutanoate + CO2 + NADH + H+ <=> D-erythro-3-Methylmalate + NAD+ (R00994, EC 1.1.1.85). Catalysed by 3-isopropylmalate dehydrogenase: Theos_1251.

## Further reactions
- Pyruvate => Parapyruvate. Parapyruvate <=> 2 Pyruvate (R00008, EC 4.1.3.17). Catalysed by 4-hydroxy-4-methyl-2-oxoglutarate aldolase: Theos_2226.
- Pyruvate => (S)-2-Acetolactate. (S)-2-Acetolactate + CO2 <=> 2 Pyruvate (R00226, EC 2.2.1.6). Catalysed by acetolactate synthase I/II/III large subunit: Theos_1231; acetolactate synthase I/III small subunit: Theos_1230.
- Itaconate <=> Itaconyl-CoA. ATP + Itaconate + CoA <=> ADP + Orthophosphate + Itaconyl-CoA (R02404, EC 6.2.1.5). Catalysed by succinyl-CoA synthetase alpha subunit: Theos_0765; succinyl-CoA synthetase beta subunit: Theos_0766.
